One subsystem of fwgem Scytosiphon promiscuus MALE, a genome-scale metabolic model of Scytosiphon promiscuus: 6 reactions and 7 genes.

1. Carbon-dioxide:L-glutamine amido-ligase (ADP-forming,
   2 ATP + L-glutamine + hydrogencarbonate + H2O -> L-glutamate + carbamoyl phosphate + 2 ADP + phosphate + 2 H+  (cytosol)
   Genes: (S_promiscuus_M_contig9_19091_1) or (S_promiscuus_M_contig22_6524_1) or (S_promiscuus_M_contig21_6160_1) or (S_promiscuus_M_contig30_9795_1)

2. Carbamoyl-phosphate:L-aspartate carbamoyltransferase
   L-aspartate + carbamoyl phosphate <-> H+ + N-carbamoyl-L-aspartate + phosphate  (cytosol)
   Genes: (S_promiscuus_M_contig9_19091_1) or (S_promiscuus_M_contig22_6524_1)

3. (S)-Dihydroorotate amidohydrolase
   (S)-dihydroorotate + H2O <-> H+ + N-carbamoyl-L-aspartate  (cytosol)
   Genes: (S_promiscuus_M_contig22_6524_1) or (S_promiscuus_M_contig9_19091_1) or (S_promiscuus_M_contig34_10786_1)

4. dihydoorotic acid dehydrogenase (quinone8)
   an electron-transfer quinone + (S)-dihydroorotate -> an electron-transfer quinol + orotate  (cytosol)
   Genes: S_promiscuus_M_contig13_2470_1

5. Orotidine-5'-phosphate:pyrophosphate phosphoribosyltransferase
   diphosphate + orotidine 5'-phosphate <-> 5-phospho-α-D-ribose 1-diphosphate + orotate  (cytosol)
   Genes: S_promiscuus_M_contig40_12771_1

6. Orotidine-5'-phosphate carboxy-lyase
   H+ + orotidine 5'-phosphate -> CO2 + UMP  (cytosol)
   Genes: S_promiscuus_M_contig40_12771_1

Genes: S_promiscuus_M_contig9_19091_1, S_promiscuus_M_contig22_6524_1, S_promiscuus_M_contig21_6160_1, S_promiscuus_M_contig30_9795_1, S_promiscuus_M_contig34_10786_1, S_promiscuus_M_contig13_2470_1, S_promiscuus_M_contig40_12771_1

Subsystem: UMP biosynthesis I